Dimethylallyl diphosphate biosynthesis in Polynucleobacter tropicus

Class: Isoprenoid biosynthesis. Proteins placed by automatic annotation (unreviewed entries).

Sub-pathway: dimethylallyl diphosphate from (2E)-4-hydroxy-3-methylbutenyl diphosphate
Step 1 of 1: 4-hydroxy-3-methylbut-2-enyl diphosphate reductase (EC 1.17.7.4). Genes: ispH (DCO17_08670, A0A6M9Q0X5)
  dimethylallyl diphosphate + 2 oxidized [2Fe-2S]-[ferredoxin] + H2O = (2E)-4-hydroxy-3-methylbut-2-enyl diphosphate + 2 reduced [2Fe-2S]-[ferredoxin] + 2 H(+) [RHEA:24825]
  isopentenyl diphosphate + 2 oxidized [2Fe-2S]-[ferredoxin] + H2O = (2E)-4-hydroxy-3-methylbut-2-enyl diphosphate + 2 reduced [2Fe-2S]-[ferredoxin] + 2 H(+) [RHEA:24488]
